Glycolysis in Isoptericola dokdonensis DS-3

Class: Carbohydrate degradation. Proteins placed by automatic annotation (unreviewed entries).

Sub-pathway: D-glyceraldehyde 3-phosphate and glycerone phosphate from D-glucose
Step 2 of 4: glucose-6-phosphate isomerase (EC 5.3.1.9). Genes: pgi (I598_2810, A0A168FQX1)
  alpha-D-glucose 6-phosphate = beta-D-fructose 6-phosphate [RHEA:11816]
Step 3 of 4: diphosphate--fructose-6-phosphate 1-phosphotransferase (EC 2.7.1.90). Genes: pfp_1 (I598_0392, A0A161IIR2)
  beta-D-fructose 6-phosphate + diphosphate = beta-D-fructose 1,6-bisphosphate + phosphate + H(+) [RHEA:13613]
Step 3 of 4: 6-phosphofructokinase (EC 2.7.1.11). Genes: pfp_2 (I598_0746, A0A161HVY2)
  beta-D-fructose 6-phosphate + ATP = beta-D-fructose 1,6-bisphosphate + ADP + H(+) [RHEA:16109]
Step 4 of 4: fructose-bisphosphate aldolase (EC 4.1.2.13). Genes: fba (I598_2078, A0A161IM11)
  beta-D-fructose 1,6-bisphosphate = D-glyceraldehyde 3-phosphate + dihydroxyacetone phosphate [RHEA:14729]

Sub-pathway: D-glyceraldehyde 3-phosphate from glycerone phosphate
Step 1 of 1: triose-phosphate isomerase (EC 5.3.1.1). Genes: tpiA (I598_0728, A0A161HZU5)
  D-glyceraldehyde 3-phosphate = dihydroxyacetone phosphate [RHEA:18585]

Sub-pathway: pyruvate from D-glyceraldehyde 3-phosphate
Step 2 of 5: phosphoglycerate kinase (EC 2.7.2.3). Genes: pgk (I598_0729, A0A168EPH1)
  (2R)-3-phosphoglycerate + ATP = (2R)-3-phospho-glyceroyl phosphate + ADP [RHEA:14801]
Step 3 of 5: phosphoglycerate mutase (2,3-diphosphoglycerate-dependent) (EC 5.4.2.11); phosphoglycerate mutase (2,3-diphosphoglycerate-independent) (EC 5.4.2.12). Genes: gpmA_2 (I598_3035, A0A168FUW7)
  (2R)-2-phosphoglycerate = (2R)-3-phosphoglycerate [RHEA:15901]
Step 4 of 5: phosphopyruvate hydratase (EC 4.2.1.11). Genes: eno (I598_3230, A0A168FYK9)
  (2R)-2-phosphoglycerate = phosphoenolpyruvate + H2O [RHEA:10164]
Step 5 of 5: pyruvate kinase (EC 2.7.1.40). Genes: pyk (I598_0753, A0A168EQ40)
  pyruvate + ATP = phosphoenolpyruvate + ADP + H(+) [RHEA:18157]
